Sulfur metabolism in Balaenoptera acutorostrata

Class: Energy metabolism. Proteins placed by automatic annotation (unreviewed entries).

Member: sulfite oxidase (EC 1.8.3.1). Genes: SUOX (A0A383ZX32)
  sulfite + O2 + H2O = sulfate + H2O2 [RHEA:24600]
